# Bacterial secretion system - Renibacterium salmoninarum
KEGG pathway rsa03070
Organism: Renibacterium salmoninarum (Prokaryotes > Bacteria > Actinomycetota > Renibacterium)
The steps and any description are KEGG's general ones. This genome's genes are matched to them by orthology.
Class: Environmental Information Processing > Membrane transport

Genes
- secD (RSal33209_1997): protein-export membrane protein [K03072]
- secF (RSal33209_1996): protein-export membrane protein [K03074]
- secE (RSal33209_0986): protein translocase subunit [K03073]
- secG (RSal33209_2254): preprotein translocase [K03075]
- secY (RSal33209_2144): protein translocase subunit [K03076]
- RSal33209_1998: preprotein translocase, YajC subunit [K03210]
- RSal33209_1263: preprotein translocase YidC subunit [K03217]
- RSal33209_3555: inner membrane protein [K03217]
- secA (RSal33209_1631): protein translocase, SecA subunit [K03070; EC 7.4.2.8]
- ftsY (RSal33209_1069): signal recognition particle receptor [K03110]
- RSal33209_1075: signal recognition particle protein [K03106; EC 3.6.5.4]
- tatA (RSal33209_2028): Sec-independent protein translocase protein [K03116]
- RSal33209_1193: hypothetical membrane protein [K03117]
- tatC (RSal33209_2027): Sec-independent protein translocase protein [K03118]
